A KEGG organism pathway
Organism: Stenotrophomonas lactitubi (Prokaryotes > Bacteria > other Gammaproteobacteria > Stenotrophomonas)
Genes are placed on KEGG's reference pathway by orthology. The organism may not use every step.
Only part of this genome's gene assignments is listed here.

[Reactions]
* trans-3-Chloro-2-propene-1-ol => trans-3-Chloroallyl aldehyde. trans-3-Chloro-2-propene-1-ol + NAD+ <=> trans-3-Chloroallyl aldehyde + NADH + H+ (R05233, EC 1.1.1.1). Catalysed by alcohol dehydrogenase, propanol-preferring: adhP (AB9L18_20320).
* cis-3-Chloro-2-propene-1-ol => cis-3-Chloroallyl aldehyde. cis-3-Chloro-2-propene-1-ol + NAD+ <=> cis-3-Chloroallyl aldehyde + NADH + H+ (R05234, EC 1.1.1.1). Catalysed by alcohol dehydrogenase, propanol-preferring: adhP.

This pathway is Chloroalkane and chloroalkene degradation - Stenotrophomonas lactitubi.
KEGG pathway slab00625
Class: Metabolism > Xenobiotics biodegradation and metabolism
